# Cellular respiration > oxidative phosphorylation > NADH dehydrogenase complex > non-core modules > alpha subcomplex > component NDUFA13

Organism: Trifolium pratense
Source: MapMan bin assignment (PLAZA 5.0)

Genes assigned to this bin (1):
- TPR.G23640

Identifier: 2.4.1.4.1.10
Parent bin: Cellular respiration > oxidative phosphorylation > NADH dehydrogenase complex > non-core modules > alpha subcomplex
